L-leucine degradation in Ailuropoda melanoleuca

Class: Amino-acid degradation. Proteins placed by automatic annotation (unreviewed entries).

Sub-pathway: (S)-3-hydroxy-3-methylglutaryl-CoA from 3-isovaleryl-CoA
Step 1 of 3: isovaleryl-CoA dehydrogenase (EC 1.3.8.4); short-chain acyl-CoA dehydrogenase (EC 1.3.8.1). Genes: IVD (G1MFB3)
  3-methylbutanoyl-CoA + oxidized [electron-transfer flavoprotein] + H(+) = 3-methylbut-2-enoyl-CoA + reduced [electron-transfer flavoprotein] [RHEA:12276]
  pentanoyl-CoA + oxidized [electron-transfer flavoprotein] + H(+) = (2E)-pentenoyl-CoA + reduced [electron-transfer flavoprotein] [RHEA:43456]
  butanoyl-CoA + oxidized [electron-transfer flavoprotein] + H(+) = (2E)-butenoyl-CoA + reduced [electron-transfer flavoprotein] [RHEA:24004]
  hexanoyl-CoA + oxidized [electron-transfer flavoprotein] + H(+) = (2E)-hexenoyl-CoA + reduced [electron-transfer flavoprotein] [RHEA:43464]
Step 1 of 3: isovaleryl-CoA dehydrogenase (EC 1.3.8.4); short-chain acyl-CoA dehydrogenase (EC 1.3.8.1). Genes: IVD (A0A7N5JIF5)
  3-methylbutanoyl-CoA + oxidized [electron-transfer flavoprotein] + H(+) = 3-methylbut-2-enoyl-CoA + reduced [electron-transfer flavoprotein] [RHEA:12276]
  pentanoyl-CoA + oxidized [electron-transfer flavoprotein] + H(+) = (2E)-pentenoyl-CoA + reduced [electron-transfer flavoprotein] [RHEA:43456]
  hexanoyl-CoA + oxidized [electron-transfer flavoprotein] + H(+) = (2E)-hexenoyl-CoA + reduced [electron-transfer flavoprotein] [RHEA:43464]
  butanoyl-CoA + oxidized [electron-transfer flavoprotein] + H(+) = (2E)-butenoyl-CoA + reduced [electron-transfer flavoprotein] [RHEA:24004]
Step 2 of 3: methylcrotonoyl-CoA carboxylase (EC 6.4.1.4). Genes: MCCC2 (G1L9L4)
  3-methylbut-2-enoyl-CoA + hydrogencarbonate + ATP = 3-methyl-(2E)-glutaconyl-CoA + ADP + phosphate + H(+) [RHEA:13589]
